Regulon: KN539802.1_FG002 targets
Species: Oryza longistaminata
Database: PlantRegMap
Method: promoter scan with the factor's binding motif, no further support

Genes with the motif in their promoter (150):
KN538760.1_FG049, KN539394.1_FG004, AMDW01037024.1_FG001, KN541220.1_FG003, KN539799.1_FG001, KN539260.1_FG013, KN539195.1_FG019, KN539952.1_FG002, KN540481.1_FG002, KN541184.1_FG002, KN538893.1_FG003, KN541629.1_FG001, KN538926.1_FG003, KN539619.1_FG003, KN539704.1_FG004, KN540386.1_FG003, KN538709.1_FG013, KN539142.1_FG006, KN539681.1_FG008, KN538694.1_FG040, KN538838.1_FG004, KN538873.1_FG016, KN542530.1_FG002, KN541980.1_FG001, KN543393.1_FG001,
KN539643.1_FG003, KN539387.1_FG007, KN538760.1_FG054, KN540504.1_FG004, KN538985.1_FG003, KN544357.1_FG001, KN538724.1_FG037, KN539561.1_FG011, KN539836.1_FG008, KN540060.1_FG006, KN540626.1_FG002, KN538900.1_FG018, KN539918.1_FG001, KN541076.1_FG002, KN539565.1_FG009, KN539927.1_FG002, KN541294.1_FG003, AMDW01032943.1_FG001, KN539122.1_FG003, KN541549.1_FG002, KN539303.1_FG005, KN539506.1_FG007, KN539253.1_FG014, KN541337.1_FG001, KN538902.1_FG006,
KN540514.1_FG002, KN538837.1_FG033, KN541150.1_FG003, KN540484.1_FG004, KN540098.1_FG002, KN538794.1_FG010, KN541463.1_FG001, KN539468.1_FG001, KN540769.1_FG001, KN538695.1_FG008, KN539386.1_FG002, KN538897.1_FG022, KN541491.1_FG001, KN543206.1_FG001, KN539253.1_FG005, KN538808.1_FG008, KN538807.1_FG015, KN538897.1_FG019, KN539321.1_FG001, KN542349.1_FG002, KN542354.1_FG002, KN539106.1_FG012, KN539394.1_FG006, KN538821.1_FG038, KN539352.1_FG004,
KN538696.1_FG002, KN538786.1_FG013, KN539456.1_FG005, KN540278.1_FG004, KN540839.1_FG002, AMDW01040024.1_FG001, KN539771.1_FG002, KN539982.1_FG007, AMDW01038847.1_FG001, KN539523.1_FG003, AMDW01038142.1_FG001, KN540911.1_FG002, KN538735.1_FG017, KN538753.1_FG018, KN540516.1_FG004, KN539475.1_FG001, KN538860.1_FG016, KN540756.1_FG003, KN538753.1_FG020, KN545980.1_FG001, KN539952.1_FG003, KN538687.1_FG014, KN538797.1_FG037, KN540085.1_FG003, KN541589.1_FG001,
KN538806.1_FG009, AMDW01032956.1_FG001, KN538768.1_FG005, KN539252.1_FG002, KN540803.1_FG002, KN538857.1_FG025, KN538738.1_FG035, KN540788.1_FG004, KN539632.1_FG008, KN539306.1_FG001, KN542242.1_FG003, KN539278.1_FG006, KN539540.1_FG003, KN539745.1_FG007, KN539931.1_FG007, KN539593.1_FG001, AMDW01040873.1_FG001, KN541629.1_FG004, KN538712.1_FG009, KN541182.1_FG003, KN538714.1_FG012, KN539768.1_FG003, KN538688.1_FG012, KN539691.1_FG006, KN540038.1_FG003,
KN543450.1_FG001, KN538688.1_FG147, KN538724.1_FG017, KN539637.1_FG001, KN538936.1_FG005, KN542325.1_FG002, KN538747.1_FG029, KN541649.1_FG003, KN543381.1_FG001, KN541160.1_FG007, KN540008.1_FG004, KN539214.1_FG010, KN538936.1_FG007, KN539124.1_FG009, KN538916.1_FG013, KN540053.1_FG006, KN538942.1_FG012, KN541497.1_FG001, KN539479.1_FG013, KN539928.1_FG011, KN539792.1_FG004, KN538867.1_FG029, KN541172.1_FG003, KN539266.1_FG006, AMDW01038330.1_FG001
